AGORA2 Yokenella regensburgei ATCC 43003: Arginine and proline metabolism
Organism: Yokenella regensburgei ATCC 43003
37 reactions and 50 genes.

reaction | equation | compartment | EC | gene rule | PMID
1P4H2CBXLAH: 1-Pyrroline-4-hydroxy-2-carboxylate aminohydrolase (decyclizing) | 1-Pyrroline-4-hydroxy-2-carboxylate + H2O + H+ <-> 2,5-Dioxopentanoate + Ammonium | cytosol | 3.5.4.22 | g.23117.CDS.2099 or g.23117.CDS.3031 | -
5DOAN: 5-deoxyadenosine nuclosidase | 5-Deoxyadenosine + H2O -> 5-deoxyribose + Adenine | cytosol | - | - | -
ACONMT: Trans-aconitate methyltransferase | trans-Aconitate + S-Adenosyl-L-methionine -> E-3-carboxy-2-pentenedioate 6-methyl ester + S-Adenosyl-L-homocysteine | cytosol | 2.1.1.144 | g.23117.CDS.3118 | -
ACOTA: acetylornithine transaminase | N(2)-acetyl-L-ornithine + 2-Oxoglutarate <-> 2-acetamido-5-oxopentanoate + L-glutamate | cytosol | 2.6.1.11 | 1002368.3.1202_7.peg | -
GLU5K: glutamate 5-kinase | ATP + L-glutamate -> ADP + L-Glutamate 5-phosphate | cytosol | 2.7.2.11 | 1002368.3.1973.peg | -
G5SDr: Glutamate-5-semialdehyde dehydrogenase, reversible | L-Glutamate 5-phosphate + H+ + NADPH <-> L-Glutamate 5-semialdehyde + NADP+ + phosphate | cytosol | 1.2.1.41 | 1002368.3.1974.peg | -
ORNTAC: ornithine transacetylase | N(2)-acetyl-L-ornithine + L-glutamate <-> N-acetyl-L-glutamate(2-) + Ornithine | cytosol | 2.3.1.35 | 1002368.3.1203_17.peg | -
HYPSUCORNS: putative succinylornthine synthesis (hypothetical reaction) | Ornithine + Succinate -> H2O + N2-Succinyl-L-ornithine | cytosol | - | - | -
SOTA: Succinylornithine transaminase | 2-Oxoglutarate + N2-Succinyl-L-ornithine -> L-glutamate + N2-Succinyl-L-glutamate 5-semialdehyde | cytosol | 2.6.1.81 | g.23117.CDS.2823 | -
SGSAD: Succinylglutamic semialdehyde dehydrogenase | H2O + NAD+ + N2-Succinyl-L-glutamate 5-semialdehyde -> 2 H+ + NADH + N2-Succinyl-L-glutamate | cytosol | 1.2.1.71 | g.23117.CDS.2671 | -
SGDS: Succinylglutamate desuccinylase | H2O + N2-Succinyl-L-glutamate -> L-glutamate + Succinate | cytosol | 3.5.1.96 | g.23117.CDS.2336 or g.23117.CDS.2336 | -
ADMDCr: Adenosylmethionine Decarboxylase | S-Adenosyl-L-methionine + H+ <-> S-Adenosylmethioninamine + CO2 | cytosol | 4.1.1.50 | g.23117.CDS.65 | -
ALPHNH: allophanate hydrolase | Allophanate + H2O + 3 H+ -> 2 CO2 + 2 Ammonium | cytosol | 3.5.1.54 | g.23117.CDS.2486 and g.23117.CDS.1965 | -
ARGDA: Arginine deiminase | L-arginine + H2O -> L-citrulline + Ammonium | cytosol | 3.5.3.6 | g.23117.CDS.509 or g.23117.CDS.509 | -
ARGDC: arginine decarboxylase | L-arginine + H+ -> agmatinium(2+) + CO2 | cytosol | 4.1.1.19 | g.23117.CDS.2401 or g.23117.CDS.1589 or g.23117.CDS.2572 | -
AGMD: Agmantine deiminase | agmatinium(2+) + H2O -> N-Carbamoylputrescine + Ammonium | cytosol | 3.5.3.12 | g.23117.CDS.2409 | -
AGMT: agmatinase | agmatinium(2+) + H2O -> Putrescine + Urea | cytosol | 3.5.3.11 | g.23117.CDS.1612 | -
PTRCTA: Putrescine Transaminase | 2-Oxoglutarate + Putrescine -> 4-Aminobutanal + L-glutamate | cytosol | 2.6.1.29 | g.23117.CDS.1118 | -
UREA: urease | H2O + 2 H+ + Urea -> CO2 + 2 Ammonium | cytosol | 3.5.1.5 | g.23117.CDS.992 | -
AST: Arginine succinyltransferase | L-arginine + Succinyl-CoA -> CoA + H+ + N2-Succinyl-L-arginine | cytosol | 2.3.1.109 | g.23117.CDS.2792 | -
SADH: Succinylarginine dihydrolase | 2 H2O + 2 H+ + N2-Succinyl-L-arginine -> CO2 + 2 Ammonium + N2-Succinyl-L-ornithine | cytosol | 2.6.1.69 | g.23117.CDS.2664 or g.23117.CDS.509 | -
CBMKr: Carbamate kinase | ATP + CO2 + Ammonium <-> ADP + Carbamoyl phosphate + 2 H+ | cytosol | 2.7.2.2 | g.23117.CDS.987 or g.23117.CDS.850 or g.23117.CDS.231 | -
ACOCT: N-acetylornithine carbamoyltransferase | N(2)-acetyl-L-ornithine + Carbamoyl phosphate -> N-Acetyl-L-citrulline + phosphate | cytosol | 2.1.3.9 | 1002368.3.peg.322 or 1002368.3.peg.327 | -
EHGLAT: L-Erythro-4-Hydroxyglutamate:2-Oxoglutarate Aminotransferase | 2-Oxoglutarate + erythro-4-hydroxy-L-glutamate(1-) -> 4-hydroxy-2-oxoglutarate(2-) + L-glutamate | cytosol | 2.6.1.1 | g.23117.CDS.827 or g.23117.CDS.1512 or g.23117.CDS.2291 or g.23117.CDS.332 or g.23117.CDS.3114 or g.23117.CDS.2612 or g.23117.CDS.1346 or g.23117.CDS.2235 or g.23117.CDS.2333 or g.23117.CDS.3090 | -
DDPGA: 2-dehydro-3-deoxy-phosphogluconate aldolase | 4-hydroxy-2-oxoglutarate(2-) <-> glyoxylate + Pyruvate | cytosol | 4.1.2.14 | ((g.23117.CDS.3633 or g.23117.CDS.773 or g.23117.CDS.306) and g.23117.CDS.3633) or (g.23117.CDS.306 or g.23117.CDS.3633 or g.23117.CDS.773) | -
GGGABADr: gamma-glutamyl-gamma aminobutyric acid dehydrogenase | gamma-glutamyl-gamma-butyraldehyde + H2O + NADP+ <-> gamma-glutamyl-gamma aminobutyric acid + 2 H+ + NADPH | cytosol | 1.2.1.- | g.23117.CDS.3181 or (g.23117.CDS.1794 or g.23117.CDS.4350) | -
GGGABARr: Gamma-glutamyl-gamma aminobutyric acid dehydrogenase, NAD | gamma-glutamyl-gamma-butyraldehyde + H2O + NAD+ <-> gamma-glutamyl-gamma aminobutyric acid + 2 H+ + NADH | cytosol | 1.2.1.- | g.23117.CDS.3181 or (g.23117.CDS.4350 or g.23117.CDS.1794) | -
MTAN: methylthioadenosine nucleosidase | 5-Methylthioadenosine + H2O -> 5-Methylthio-D-ribose + Adenine | cytosol | 3.2.2.16 | g.23117.CDS.560 and g.23117.CDS.560 | -
P5CRyr: L-ProlineNADP+ 5-oxidoreductase | NADP+ + L-proline <-> 1-Pyrroline-5-carboxylate + 2 H+ + NADPH | cytosol | 1.5.1.2 | 1002368.3.peg.2066 | -
PRO1x: L-ProlineNAD+ 5-Oxidoreductase | NAD+ + L-proline -> 1-Pyrroline-5-carboxylate + 2 H+ + NADH | cytosol | 1.5.1.2, 1.5.99.8 | g.23117.CDS.2113 | -
PROD2: Proline Dehydrogenase | FAD + L-proline -> 1-Pyrroline-5-carboxylate + FADH2 + H+ | cytosol | 1.5.-.-, 1.5.99.8 | g.23117.CDS.2232 | -
PROD3: Proline dehydrogenase (trans-4-Hydroxy-L-proline) | trans-4-hydroxy-L-proline + FAD <-> L-1-Pyrroline-3-hydroxy-5-carboxylate + FADH2 + H+ | cytosol | 1.5.99.8 | g.23117.CDS.2232 | -
SUCCITRDSs: N-succinyl-L-citrulline desuccinylase (spontaneous) | H2O + N-succinyl-L-citrulline -> L-citrulline + H+ + Succinate | cytosol | - | - | -
GSPMDA: Glutathionylspermidine amidase | Glutathionylspermidine + H2O -> Reduced glutathione + Spermidine | cytosol | 3.5.1.78 | g.23117.CDS.1449 | -
GSPMDS: Glutathionylspermidine synthetase | ATP + Reduced glutathione + Spermidine -> ADP + Glutathionylspermidine + H+ + phosphate | cytosol | 6.3.1.8 | g.23117.CDS.1449 | -
SPMDAT1: Spermidine acetyltransferase | Acetyl-CoA + Spermidine -> N(1)-acetylspermidinium(2+) + CoA + H+ | cytosol | 2.3.1.57 | g.23117.CDS.3828 | -
SPMDAT2: Spermidine acetyltransferase (N8) | Acetyl-CoA + Spermidine -> CoA + H+ + N(8)-acetylspermidinium(2+) | cytosol | 2.3.1.57, 2.6.1.29 | g.23117.CDS.3828 | -